Organism: 'Nostoc azollae' 0708. Proteins placed by automatic annotation (unreviewed entries).

Member: tRNA (guanine(46)-N(7))-methyltransferase (EC 2.1.1.33). Genes: trmB (Aazo_1563, D7E4J3)
  guanosine(46) in tRNA + S-adenosyl-L-methionine = N(7)-methylguanosine(46) in tRNA + S-adenosyl-L-homocysteine [RHEA:42708]

Pathway: N(7)-methylguanine-tRNA biosynthesis (trna modification) in 'Nostoc azollae' 0708.
